Organism: Paraburkholderia atlantica. Proteins placed by automatic annotation (unreviewed entries).

Other members. Genes: HDG40_007067 (A0A6I1Q4J0), HDG40_007066 (A0A7W8QG12), HDG40_007085 (A0A7W8VAI1)

Pathway: Fe-Mo cofactor biosynthesis (cofactor biosynthesis) in Paraburkholderia atlantica.
